MapMan bin: Protein modification > phosphorylation > TKL protein kinase superfamily
Species: Quercus lobata
Database: MapMan bin assignment (PLAZA 5.0)
Identifier: 18.4.1
Parent bin: Protein modification > phosphorylation
Child terms with annotated genes: Protein modification > phosphorylation > TKL protein kinase superfamily > protein kinase (LRR-I) (2); Protein modification > phosphorylation > TKL protein kinase superfamily > LRR-X protein kinase families (26); Protein modification > phosphorylation > TKL protein kinase superfamily > protein kinase (LRR-XI) (33); Protein modification > phosphorylation > TKL protein kinase superfamily > protein kinase (LRR-XII) (159); Protein modification > phosphorylation > TKL protein kinase superfamily > LRR-XIII protein kinase families (4); Protein modification > phosphorylation > TKL protein kinase superfamily > protein kinase (LRR-XIV) (2); Protein modification > phosphorylation > TKL protein kinase superfamily > protein kinase (LRR-XV) (6); Protein modification > phosphorylation > TKL protein kinase superfamily > protein kinase (CrlRLK1) (57); Protein modification > phosphorylation > TKL protein kinase superfamily > protein kinase (DUF26) (91); Protein modification > phosphorylation > TKL protein kinase superfamily > protein kinase (Extensin) (6); Protein modification > phosphorylation > TKL protein kinase superfamily > protein kinase (L-lectin) (84); Protein modification > phosphorylation > TKL protein kinase superfamily > protein kinase (LRR-II) (10); Protein modification > phosphorylation > TKL protein kinase superfamily > protein kinase (LRK10-1-like) (15); Protein modification > phosphorylation > TKL protein kinase superfamily > protein kinase (LysM) (18); Protein modification > phosphorylation > TKL protein kinase superfamily > protein kinase (PERK) (7); Protein modification > phosphorylation > TKL protein kinase superfamily > protein kinase (RKF3) (5); Protein modification > phosphorylation > TKL protein kinase superfamily > G-Lectin protein kinase families (160); Protein modification > phosphorylation > TKL protein kinase superfamily > protein kinase (WAK/WAKL) (75); Protein modification > phosphorylation > TKL protein kinase superfamily > protein kinase (Crinkly-like) (8); Protein modification > phosphorylation > TKL protein kinase superfamily > protein kinase (C-Lectin) (1); Protein modification > phosphorylation > TKL protein kinase superfamily > URK kinase families (4); Protein modification > phosphorylation > TKL protein kinase superfamily > protein kinase (LRR-III) (35); Protein modification > phosphorylation > TKL protein kinase superfamily > protein kinase (MAP3K-RAF) (41); Protein modification > phosphorylation > TKL protein kinase superfamily > MLK protein kinase families (6); Protein modification > phosphorylation > TKL protein kinase superfamily > protein kinase (PERK-related) (3); Protein modification > phosphorylation > TKL protein kinase superfamily > receptor-like protein kinase (RLCK-II) (1); Protein modification > phosphorylation > TKL protein kinase superfamily > receptor-like protein kinase (RLCK-IV) (4); Protein modification > phosphorylation > TKL protein kinase superfamily > receptor-like protein kinase (RLCK-V) (8); Protein modification > phosphorylation > TKL protein kinase superfamily > receptor-like protein kinase (RLCK-VI) (13); Protein modification > phosphorylation > TKL protein kinase superfamily > RLCK-VII receptor-like protein kinase families (37); Protein modification > phosphorylation > TKL protein kinase superfamily > RLCK-VIII receptor-like protein kinase families (5); Protein modification > phosphorylation > TKL protein kinase superfamily > RLCK-IX receptor-like protein kinase families (20); Protein modification > phosphorylation > TKL protein kinase superfamily > protein kinase (LRR-IV) (3); Protein modification > phosphorylation > TKL protein kinase superfamily > receptor-like protein kinase (RLCK-X) (2); Protein modification > phosphorylation > TKL protein kinase superfamily > receptor-like protein kinase (RLCK-XI) (3); Protein modification > phosphorylation > TKL protein kinase superfamily > receptor-like protein kinase (RLCK-XII) (8); Protein modification > phosphorylation > TKL protein kinase superfamily > receptor-like protein kinase (RLCK-XIII) (1); Protein modification > phosphorylation > TKL protein kinase superfamily > receptor-like protein kinase (RLCK-XV) (1); Protein modification > phosphorylation > TKL protein kinase superfamily > receptor-like protein kinase (RLCK-Os) (1); Protein modification > phosphorylation > TKL protein kinase superfamily > protein kinase (LRR-V) (7); Protein modification > phosphorylation > TKL protein kinase superfamily > LRR-VI protein kinase families (10); Protein modification > phosphorylation > TKL protein kinase superfamily > protein kinase (LRR-VII) (9); Protein modification > phosphorylation > TKL protein kinase superfamily > LRR-VIII protein kinase families (68); Protein modification > phosphorylation > TKL protein kinase superfamily > protein kinase (LRR-IX) (8)

Protein modification > phosphorylation > TKL protein kinase superfamily > protein kinase (LRR-I) (2):
- CRLK1 (Protein kinase superfamily protein)
- LOC115959526 (Leucine-rich repeat protein kinase family protein)

Protein modification > phosphorylation > TKL protein kinase superfamily > LRR-X protein kinase families (26):
BRI1 BRL1 BRL2 EMS1 LOC115953298 LOC115959823 LOC115962436 LOC115963147 LOC115963259 LOC115965214 LOC115973422 LOC115973423 LOC115975410 LOC115975528 LOC115976770 LOC115978668 LOC115987012 PSKR1 PSKR2 PSY1R QL01p052074 QL04p072688 QL10p017685 QL10p063400 QL10p063416
QL10p063470

Protein modification > phosphorylation > TKL protein kinase superfamily > protein kinase (LRR-XI) (33):
LOC115994224 PEPR1 QL08p040103 LOC115994679 LOC115964171 LOC115977179 BAM3 LOC115982766 PXY LOC115960080 GSO1 LOC115975058 LOC115973124 LOC115954932 QL11p027050 LOC115971728 QL04p017611 LOC115975526 LOC115974514 LOC115971362 XIP1 LOC115963700 QL07p021979 LOC115994178 LOC115972494
QL02p091668 LOC115989628 LOC115968334 QL03p033358 LOC115955659 LOC115977560 QL02p023785 LOC115961829

Protein modification > phosphorylation > TKL protein kinase superfamily > protein kinase (LRR-XII) (159):
LOC115973985, QL09p022214, QL04p089985, LOC115991331, LOC115993031, QL03p023542, LOC115955958, LOC115962091, LOC115959569, QL05p036804, QL93p2015_0004, QL03p023328, LOC115979292, LOC115984167, LOC115961408, QL09p022662, LOC115979202, QL03p023587, QL02p094008, LOC115967666, LOC115963746, LOC115987232, LOC115973979, QL11p015220, QL09p018502,
QL04p019712, QL04p020799, QL11p015243, LOC115984045, QL11p028574, QL04p017133, LOC115955158, LOC115987772, QL04p026196, QL04p095240, QL09p022121, QL08p062910, QL03p026262, QL02p003134, QL02p022177, QL09p005438, LOC115984793, QL02p010000, QL10p043197, LOC115963747, QL04p089501, QL02p087556, QL11p015128, QL04p020165, QL07p019868,
QL04p019777, QL09p041002, QL03p072707, LOC115962999, QL04p018908, QL03p025853, QL03p023497, QL04p020025, LOC115961874, QL04p015831, QL06p019291, QL04p015790, QL04p089571, QL04p078730, QL08p029111, LOC115988043, QL04p015696, QL09p022464, QL03p000388, QL02p094033, QL04p035482, QL08p055714, QL11p028710, QL03p026383, QL08p006145,
QL09p029296, QL06p009388, LOC115961113, QL03p024318, LOC115983375, LOC115981423, QL08p060570, LOC115952029, LOC115967589, QL01p041924, QL04p020112, QL10p048076, LOC115973413, LOC115982617, QL04p017464, QL04p020979, QL04p016903, LOC115978158, QL08p043967, QL04p035400, QL04p015346, QL01p017658, LOC115988518, QL06p009225, LOC115973975,
QL01p037912, QL07p035592, LOC115961749, QL05p084691, LOC115960437, QL03p072189, LOC115978861, QL04p020227, QL11p015073, QL02p094058, LOC115986559, QL04p019915, QL03p023473, QL10p043140, LOC115987522, LOC115988519, QL04p089833, LOC115967719, LOC115955175, QL08p006110, QL04p015498, QL03p024226, QL04p089332, QL04p021044, LOC115971069,
LOC115983671, LOC115976987, LOC115983614, QL11p015342, LOC115983465, LOC115984286, LOC115979386, QL05p084720, QL02p097209, QL02p002923, QL04p020051, QL03p055217, QL09p052274, QL11p020718, LOC115986883, QL06p004049, QL12p030830, LOC115959306, LOC115979626, LOC115960838, LOC115954859, LOC115968702, QL09p041039, LOC115983530, LOC115986118,
QL09p051572, QL09p003453, FLS2, QL09p022905, LOC115978006, QL03p024349, QL04p020653, LOC115988872, LOC115966440

Protein modification > phosphorylation > TKL protein kinase superfamily > LRR-XIII protein kinase families (4):
LOC115971358 LOC115965937 QL12p002151 LOC115974775

Protein modification > phosphorylation > TKL protein kinase superfamily > protein kinase (LRR-XIV) (2):
- QL11p043900
- QL02p008786

Protein modification > phosphorylation > TKL protein kinase superfamily > protein kinase (LRR-XV) (6):
- LOC115971284 (receptor-like protein kinase HSL1)
- LOC115972405 (receptor-like protein kinase 5)
- LOC115975627 (receptor-like protein kinase 5)
- LOC115976342 (LRR receptor-like serine/threonine-protein kinase RPK2)
- LOC115979073 (LRR receptor-like serine/threonine-protein kinase RPK2)
- RPK2 (receptor-like protein kinase 2)

Protein modification > phosphorylation > TKL protein kinase superfamily > protein kinase (CrlRLK1) (57):
HERK2, FER, LOC115954067, LOC115972821, HERK1, QL04p094738, THE1, LOC115972808, QL02p056492, LOC115990865, LOC115989324, QL08p044768, LOC115957814, LOC115960324, LOC115958582, LOC115967730, LOC115994013, LOC115963518, QL03p020650, LOC115990848, LOC115972812, LOC115986656, QL10p061732, LOC115986169, LOC115976267,
LOC115957501, LOC115976271, LOC115993971, QL03p027313, QL11p045258, LOC115992555, LOC115976268, LOC115972811, LOC115963939, LOC115976245, LOC115976365, LOC115967280, QL93p0053_0440, LOC115986148, QL08p036835, LOC115986657, LOC115986142, QL03p012700, LOC115972814, LOC115952489, LOC115976269, QL03p027462, QL10p061764, LOC115951303, QL07p031854,
LOC115987347, LOC115954896, LOC115963217, LOC115957813, QL05p087243, LOC115983929, LOC115968521

Protein modification > phosphorylation > TKL protein kinase superfamily > protein kinase (DUF26) (91):
LOC115970800, LOC115988920, LOC115988918, LOC115965901, LOC115991137, LOC115989131, QL02p054562, LOC115956747, QL05p075962, QL05p075930, QL05p075529, LOC115992815, LOC115963649, LOC115988928, QL08p032470, QL05p076078, LOC115984155, LOC115988929, QL05p075616, LOC115956742, LOC115988927, LOC115975885, LOC115963030, LOC115988925, QL93p0073_1018,
LOC115975884, QL93p0073_0910, QL03p058818, LOC115982512, QL01p027485, QL05p024581, QL93p0073_1182, LOC115965792, LOC115969967, LOC115988936, QL09p026146, QL10p045111, QL05p076551, LOC115972788, LOC115960474, LOC115963765, LOC115992816, LOC115962914, LOC115988600, QL05p075503, QL05p076521, QL08p032475, LOC115965307, LOC115965789, CRK42,
QL05p075413, LOC115991171, QL08p032463, QL12p002530, LOC115981161, QL10p046144, LOC115988930, QL11p008909, QL06p018592, LOC115982605, QL06p018658, LOC115963405, LOC115988923, LOC115989114, LOC115981860, QL08p032531, QL12p029668, QL05p075867, QL93p0073_0963, LOC115982508, QL03p058917, QL05p075476, QL05p076394, LOC115962916, QL05p075388,
QL05p075947, QL03p059016, QL05p076572, QL93p0073_0786, QL04p093418, QL05p077040, QL93p0073_1144, LOC115988922, QL04p092137, LOC115988926, LOC115992818, LOC115989239, QL10p044729, QL05p075487, QL12p029871, QL93p0073_1127

Protein modification > phosphorylation > TKL protein kinase superfamily > protein kinase (Extensin) (6):
LOC115989747, LOC115971297, LOC115980068, LOC115958182, QL09p042889, QL02p062529

Protein modification > phosphorylation > TKL protein kinase superfamily > protein kinase (L-lectin) (84):
LOC115950278, LOC115951285, LOC115952276, LOC115952298, LOC115952335, LOC115952397, LOC115952691, LOC115952912, LOC115953851, LOC115953888, LOC115953984, LOC115954908, LOC115954984, LOC115957180, LOC115957809, LOC115957937, LOC115958464, LOC115960605, LOC115962794, LOC115965303, LOC115966625, LOC115967349, LOC115967486, LOC115967706, LOC115967731,
LOC115969042, LOC115969375, LOC115969391, LOC115969434, LOC115970701, LOC115970903, LOC115978027, LOC115979412, LOC115980784, LOC115983198, LOC115983366, LOC115986086, LOC115986111, LOC115986410, LOC115986428, LOC115986431, LOC115986444, LOC115986450, LOC115989049, LOC115990850, LOC115992281, LOC115993819, LOC115994052, LOC115994376, LOC115994431,
QL01p029286, QL01p029343, QL01p029419, QL01p030191, QL01p030237, QL01p036851, QL02p022013, QL02p022052, QL02p022073, QL03p032950, QL03p032996, QL04p009648, QL04p009747, QL04p009775, QL04p031298, QL05p023609, QL05p081357, QL05p081431, QL07p022134, QL07p030086, QL07p030927, QL07p030969, QL07p030990, QL07p045015, QL08p030841,
QL08p039086, QL11p019290, QL11p019297, QL11p019902, QL11p019915, QL11p025950, QL11p048657, QL11p049560, QL11p056999

Protein modification > phosphorylation > TKL protein kinase superfamily > protein kinase (LRR-II) (10):
- LOC115965461 (Leucine-rich repeat protein kinase family protein)
- LOC115995159 (probable LRR receptor-like serine/threonine-protein kinase At5g10290)
- LOC115992896 (Leucine-rich repeat protein kinase family protein)
- QL11p019535
- LOC115977310 (Leucine-rich repeat protein kinase family protein)
- LOC115981958 (protein NSP-INTERACTING KINASE 2-like)
- LOC115967431 (BRASSINOSTEROID INSENSITIVE 1-associated receptor kinase 1-like)
- LOC115975871 (protein NSP-INTERACTING KINASE 1-like)
- LOC115975446 (somatic embryogenesis receptor kinase 2)
- NIK3 (NSP-interacting kinase 3)

Protein modification > phosphorylation > TKL protein kinase superfamily > protein kinase (LRK10-1-like) (15):
- QL01p010218
- LOC115990147 (LEAF RUST 10 DISEASE-RESISTANCE LOCUS RECEPTOR-LIKE PROTEIN KINASE-like 1.1)
- QL02p049624
- QL01p010170
- QL02p050597
- LOC115975770 (LEAF RUST 10 DISEASE-RESISTANCE LOCUS RECEPTOR-LIKE PROTEIN KINASE-like 1.4)
- QL01p040242
- QL07p041313
- QL10p026182
- LOC115975758 (LEAF RUST 10 DISEASE-RESISTANCE LOCUS RECEPTOR-LIKE PROTEIN KINASE-like 1.4)
- LOC115990164 (LEAF RUST 10 DISEASE-RESISTANCE LOCUS RECEPTOR-LIKE PROTEIN KINASE-like 1.1)
- LOC115982956 (Protein kinase superfamily protein)
- QL01p040272
- LOC115977922 (LEAF RUST 10 DISEASE-RESISTANCE LOCUS RECEPTOR-LIKE PROTEIN KINASE-like 1.1)
- QL10p025997

Protein modification > phosphorylation > TKL protein kinase superfamily > protein kinase (LysM) (18):
LOC115950808, LOC115987707, LOC115989253, LOC115992421, LOC115995057, LYK2, LYK3, LYK4, QL01p021047, QL02p016309, QL05p022931, QL05p072081, QL05p072168, QL08p031253, QL08p031262, QL08p031311, QL08p055175, QL12p001267

Protein modification > phosphorylation > TKL protein kinase superfamily > protein kinase (PERK) (7):
LOC115967791 LOC115975845 LOC115992638 PERK1 QL03p060116 QL06p045716 QL12p026375

Protein modification > phosphorylation > TKL protein kinase superfamily > protein kinase (RKF3) (5):
- LOC115977490 (probable receptor-like protein kinase At1g11050)
- QL02p099237
- QL02p099280
- QL09p032950
- RKF3 (receptor-like kinase in in flowers 3)

Protein modification > phosphorylation > TKL protein kinase superfamily > G-Lectin protein kinase families (160):
LOC115955217 LOC115959190 LOC115955219 LOC115950330 LOC115989640 LOC115958415 LOC115968970 QL05p029586 LOC115988474 LOC115958312 LOC115972932 QL03p006025 QL11p048962 LOC115954726 LOC115972108 LOC115954992 LOC115957619 QL05p079128 RK3 QL93p0100_0078 QL05p008107 LOC115960235 LOC115991775 LOC115954728 QL08p035035
LOC115955485 QL08p016372 LOC115955484 QL08p016260 LOC115976697 B120 LOC115973371 QL05p051411 LOC115956508 LOC115992309 QL08p034717 LOC115967514 LOC115962308 QL05p080000 LOC115972941 QL08p017002 QL05p079711 LOC115969718 QL02p003805 QL02p099073 QL02p078418 LOC115954680 LOC115972940 LOC115984382 LOC115960340
LOC115965619 LOC115984381 QL02p078400 LOC115991692 LOC115958344 QL05p079206 QL08p035483 QL05p080344 QL08p016162 QL05p079071 LOC115974124 QL08p035920 QL08p017037 QL05p079373 QL08p035644 LOC115980310 LOC115960236 QL10p039084 QL05p023275 QL05p079522 LOC115976696 QL08p015669 QL11p012400 QL08p016860 LOC115967891
QL02p087629 LOC115991638 QL02p078208 LOC115960239 QL05p080297 QL05p078297 LOC115954931 QL03p010653 QL12p013595 LOC115958308 LOC115959528 LOC115991518 LOC115955215 QL08p034848 QL08p016065 QL12p002685 LOC115980309 QL05p074780 LOC115980507 LOC115975430 QL08p017904 QL05p079323 LOC115992307 QL02p003576 LOC115991867
QL11p048873 LOC115958307 QL02p099089 LOC115955777 QL07p021167 SD2-5 LOC115994405 QL08p035154 LOC115975431 LOC115958346 QL12p002551 QL05p078864 QL05p079387 QL02p003560 QL05p042636 QL03p057274 QL09p046811 QL04p064474 QL05p008129 QL08p016402 LOC115987603 LOC115954970 QL03p072489 LOC115955218 LOC115976629
QL05p079109 QL02p003815 QL02p000827 LOC115955660 LOC115989146 QL02p003502 LOC115989643 QL05p078958 QL08p016291 LOC115960238 LOC115977475 LOC115958414 QL03p033980 QL05p051451 LOC115960739 QL05p079619 QL08p035860 LOC115972926 QL08p034919 QL11p048857 QL11p033785 LOC115954991 QL11p048809 LOC115956793 QL02p003534
QL09p054029 QL08p015038 QL02p099038 LOC115994406 QL02p099030 QL10p053148 QL11p048933 QL02p098940 QL11p048988 LOC115960338

Protein modification > phosphorylation > TKL protein kinase superfamily > protein kinase (WAK/WAKL) (75):
LOC115960356, QL04p037423, LOC115987388, QL09p030654, LOC115978047, LOC115994551, LOC115959629, QL03p017371, QL08p061385, QL09p030056, QL04p023601, QL09p027183, QL04p023954, QL04p072581, QL09p031563, QL04p096414, LOC115960674, QL09p031536, QL09p030251, QL12p001267, QL04p080392, LOC115951873, QL09p032067, QL09p031955, LOC115987707,
QL09p029884, QL04p073069, QL11p046298, QL04p014329, QL09p031573, QL11p048445, LOC115960632, LOC115954420, LOC115972293, QL04p064259, QL04p073081, QL09p030608, QL04p064677, QL09p032101, LOC115981456, QL07p041313, QL04p024079, QL04p037857, QL09p032809, QL09p032761, QL04p073019, QL09p030772, LOC115980469, QL04p023774, QL05p011927,
LOC115959466, QL01p011480, QL11p049013, QL03p017874, QL09p030839, QL04p023720, QL11p048495, LOC115962195, QL04p061833, QL06p036885, QL04p037988, QL07p044396, QL04p037956, QL05p011811, QL08p058431, LOC115959175, QL09p029874, QL03p062870, LOC115984042, LOC115951853, QL09p030199, QL11p048231, LOC115967504, LOC115969403, LOC115974258

Protein modification > phosphorylation > TKL protein kinase superfamily > protein kinase (Crinkly-like) (8):
QL02p028724, QL02p023759, LOC115951295, CR4, QL05p072717, QL08p056291, LOC115953392, CCR3

Protein modification > phosphorylation > TKL protein kinase superfamily > protein kinase (C-Lectin) (1):
LOC115960222

Protein modification > phosphorylation > TKL protein kinase superfamily > URK kinase families (4):
LOC115954529 LOC115968238 LOC115982291 QL02p076968

Protein modification > phosphorylation > TKL protein kinase superfamily > protein kinase (LRR-III) (35):
QL11p001238, LOC115965313, LOC115981836, LOC115995336, LOC115976995, LOC115975766, LOC115953773, QL10p014252, QL02p058458, QL09p028203, RLK902, LOC115990222, LOC115984157, TMKL1, LOC115958089, QL03p054239, LOC115970447, LOC115978489, LOC115953783, LOC115963806, LOC115953064, IMK2, LOC115973289, LOC115969103, LOC115978418,
QL01p024342, LOC115967892, LOC115992554, PRK4, LOC115960140, LOC115982557, LOC115975342, MRLK, GHR1, LOC115974145

Protein modification > phosphorylation > TKL protein kinase superfamily > protein kinase (MAP3K-RAF) (41):
CRLK1, LOC115953028, LOC115957412, LOC115957567, LOC115963729, LOC115964067, LOC115965406, LOC115965607, LOC115968018, LOC115968524, LOC115968814, LOC115970314, LOC115974564, LOC115976572, LOC115976677, LOC115977032, LOC115977166, LOC115977390, LOC115981212, LOC115989703, LOC115991478, LOC115993791, LOC115994436, LOC115994561, QL02p001239,
QL02p024266, QL03p000278, QL03p008454, QL03p021956, QL04p041228, QL06p001537, QL07p040571, QL09p018020, QL09p044573, QL10p028184, QL10p028295, QL10p059602, QL11p007266, QL11p052592, QL12p020721, STY17

Protein modification > phosphorylation > TKL protein kinase superfamily > MLK protein kinase families (6):
- LOC115953288 (protein kinase family protein / protein phosphatase 2C (PP2C) family protein)
- LOC115974932 (Protein kinase superfamily protein)
- LOC115975336 (probable serine/threonine-protein kinase DDB_G0268876)
- LOC115984020 (mitogen-activated protein kinase kinase kinase 7-like)
- QL03p020405
- QL05p030840

Protein modification > phosphorylation > TKL protein kinase superfamily > protein kinase (PERK-related) (3):
LOC115976135, LOC115989691, QL02p006937

Protein modification > phosphorylation > TKL protein kinase superfamily > receptor-like protein kinase (RLCK-II) (1):
- QL07p032160

Protein modification > phosphorylation > TKL protein kinase superfamily > receptor-like protein kinase (RLCK-IV) (4):
QL04p075499, LOC115985366, CRCK2, QL02p090175

Protein modification > phosphorylation > TKL protein kinase superfamily > receptor-like protein kinase (RLCK-V) (8):
LOC115968649, LOC115979963, QL09p012805, LOC115995096, LOC115974160, LOC115986944, LOC115950988, LOC115955907

Protein modification > phosphorylation > TKL protein kinase superfamily > receptor-like protein kinase (RLCK-VI) (13):
- LOC115961127 (Protein kinase superfamily protein)
- LOC115964032 (probable receptor-like protein kinase At2g42960)
- LOC115965342 (probable receptor-like protein kinase At2g42960)
- LOC115967748 (probable serine/threonine-protein kinase PBL25)
- LOC115968950 (kinase with adenine nucleotide alpha hydrolases-like domain-containing protein)
- LOC115974521 (phytosulfokine receptor 1-like)
- LOC115977438 (Protein kinase superfamily protein)
- LOC115993616 (Protein kinase superfamily protein)
- QL06p006453
- QL09p032269
- QL09p032284
- QL12p023108
- RBK2 (ROP binding protein kinases 2)

Protein modification > phosphorylation > TKL protein kinase superfamily > RLCK-VII receptor-like protein kinase families (37):
LOC115968205, LOC115953456, QL02p070565, LOC115991806, QL07p030752, LOC115962220, LOC115953153, LOC115982870, LOC115957850, LOC115986827, LOC115955027, QL01p049823, QL01p031869, LOC115982868, LOC115952995, LOC115994784, LOC115976815, LOC115955811, QL07p030393, PBS1, LOC115976844, LOC115978296, LOC115991826, RIPK, LOC115988586,
LOC115982898, LOC115970927, LOC115982696, LOC115974643, ASG5, LOC115971121, LOC115953583, LOC115977099, LOC115994580, QL06p052859, LOC115983485, KIN3

Protein modification > phosphorylation > TKL protein kinase superfamily > RLCK-VIII receptor-like protein kinase families (5):
LOC115950989 LOC115953636 LOC115963757 LOC115971553 NCRK

Protein modification > phosphorylation > TKL protein kinase superfamily > RLCK-IX receptor-like protein kinase families (20):
- LOC115976082 (U-box domain-containing protein kinase family protein)
- LOC115994511 (U-box domain-containing protein 52-like)
- QL04p027857
- QL08p048500
- QL05p009474
- QL11p008739
- QL08p048664
- QL12p025683
- LOC115992197 (U-box domain-containing protein 35-like)
- QL11p008734
- QL02p000667
- LOC115987036 (U-box domain-containing protein 33-like)
- LOC115976337 (Protein kinase superfamily protein)
- LOC115994046 (proline-rich receptor-like protein kinase PERK3)
- LOC115955489 (U-box domain-containing protein 33-like)
- QL08p048587
- QL08p048604
- QL08p048686
- LOC115950564 (U-box domain-containing protein kinase family protein)
- LOC115959724 (U-box domain-containing protein 35-like)

Protein modification > phosphorylation > TKL protein kinase superfamily > protein kinase (LRR-IV) (3):
- LOC115957320 (Leucine-rich repeat protein kinase family protein)
- LOC115960405 (Leucine-rich repeat protein kinase family protein)
- LOC115972309 (Leucine-rich repeat protein kinase family protein)

Protein modification > phosphorylation > TKL protein kinase superfamily > receptor-like protein kinase (RLCK-X) (2):
- LOC115988576 (probable receptor-like protein kinase At1g80640)
- LOC115974885 (probable receptor-like protein kinase At1g80640)

Protein modification > phosphorylation > TKL protein kinase superfamily > receptor-like protein kinase (RLCK-XI) (3):
LOC115972148, QL05p035679, QL08p051566

Protein modification > phosphorylation > TKL protein kinase superfamily > receptor-like protein kinase (RLCK-XII) (8):
- LOC115953928 (serine/threonine-protein kinase BSK6-like)
- LOC115974609 (serine/threonine-protein kinase BSK1-like)
- BSK1 (BR-signaling kinase 1)
- LOC115987015 (serine/threonine-protein kinase BSK2-like)
- LOC115955179 (serine/threonine-protein kinase BSK3-like)
- LOC115971961 (serine/threonine-protein kinase BSK2-like)
- LOC115971188 (serine/threonine-protein kinase BSK7-like)
- LOC115985828 (serine/threonine-protein kinase BSK5-like)

Protein modification > phosphorylation > TKL protein kinase superfamily > receptor-like protein kinase (RLCK-XIII) (1):
- LOC115975125 (Protein kinase superfamily protein)

Protein modification > phosphorylation > TKL protein kinase superfamily > receptor-like protein kinase (RLCK-XV) (1):
QL05p031402

Protein modification > phosphorylation > TKL protein kinase superfamily > receptor-like protein kinase (RLCK-Os) (1):
- LOC115977443 (rust resistance kinase Lr10-like)

Protein modification > phosphorylation > TKL protein kinase superfamily > protein kinase (LRR-V) (7):
- SRF8 (STRUBBELIG-receptor family 8)
- LOC115977206 (protein STRUBBELIG-RECEPTOR FAMILY 1-like)
- LOC115955875 (protein STRUBBELIG-RECEPTOR FAMILY 3-like)
- LOC115989466 (protein STRUBBELIG-RECEPTOR FAMILY 6-like)
- SRF2 (STRUBBELIG-receptor family 2)
- QL05p085633
- LOC115989205 (protein STRUBBELIG-RECEPTOR FAMILY 5-like)

Protein modification > phosphorylation > TKL protein kinase superfamily > LRR-VI protein kinase families (10):
LOC115991794 LOC115976467 LOC115992181 LOC115982886 LOC115963538 LOC115952728 LOC115983364 LOC115955904 QL10p004236 LOC115989939

Protein modification > phosphorylation > TKL protein kinase superfamily > protein kinase (LRR-VII) (9):
- LOC115955578 (Leucine-rich repeat protein kinase family protein)
- LOC115971511 (Leucine-rich repeat protein kinase family protein)
- LOC115974441 (Leucine-rich receptor-like protein kinase family protein)
- LOC115977250 (Leucine-rich repeat protein kinase family protein)
- LOC115994770 (Leucine-rich receptor-like protein kinase family protein)
- LOC115994934 (probable LRR receptor-like serine/threonine-protein kinase At4g36180)
- MEE62 (Leucine-rich repeat protein kinase family protein)
- QL07p032072
- QL07p032090

Protein modification > phosphorylation > TKL protein kinase superfamily > LRR-VIII protein kinase families (68):
LOC115955642, LOC115957946, LOC115962797, LOC115971292, LOC115973284, LOC115974183, LOC115976830, LOC115977695, LOC115977696, LOC115983467, LOC115983469, LOC115983470, LOC115984111, LOC115984129, LOC115984190, LOC115984312, LOC115984346, LOC115987639, LOC115987840, LOC115988312, LOC115988313, LOC115988463, LOC115989425, LOC115990648, LOC115991505,
LOC115991507, LOC115991600, LOC115992463, LOC115995402, QL01p023797, QL01p023853, QL01p023962, QL02p103806, QL02p103842, QL02p103887, QL02p104312, QL02p104431, QL04p017501, QL04p037764, QL04p041761, QL04p064555, QL04p064602, QL04p077484, QL04p077526, QL04p078984, QL04p079162, QL05p050823, QL05p050901, QL05p051105, QL05p051190,
QL05p051255, QL05p051288, QL05p051328, QL05p051645, QL05p051832, QL05p063235, QL05p063388, QL05p063431, QL05p064887, QL05p064892, QL08p021184, QL08p021307, QL10p027809, QL10p065521, QL11p015999, QL11p052154, QL11p052170, QL12p003964

Protein modification > phosphorylation > TKL protein kinase superfamily > protein kinase (LRR-IX) (8):
- LOC115956219 (receptor-like kinase TMK4)
- LOC115981658 (receptor protein kinase TMK1-like)
- LOC115982483 (receptor protein kinase TMK1-like)
- LOC115994653 (Leucine-rich repeat protein kinase family protein)
- QL07p036767
- QL08p005234
- QL93p0175_0070
- TMK1 (transmembrane kinase 1)
